One subsystem of EMBL GEMs Mycoplasma alvi ATCC 29626, a genome-scale metabolic model of Mycoplasma alvi ATCC 29626: 4 reactions.
The model file names no subsystems; reactions are grouped by the subsystem or pathway that their identifiers have in BiGG, VMH, KEGG or MetaCyc, so a group may be only a fragment of its pathway.

1. Galactosyltransferase LPS O antigen biosynthesis
   Undecaprenyl phosphate + UDPgalactose -> UMP + Undecaprenyl-diphosphate-galactose  (cytosol)

2. Rhamnosyl transferase LPS O antigen biosynthesis
   DTDP-L-rhamnose + Undecaprenyl-diphosphate-galactose -> DTDP + H+ + Undecaprenyl-diphosphate-galactose-rhamnose  (cytosol)

3. Mannosyl transferase LPS O antigen biosynthesis
   GDP-D-mannose + Undecaprenyl-diphosphate-galactose-rhamnose -> GDP + H+ + Undecaprenyl-diphosphate-galactose-rhamnose-mannose  (cytosol)

4. Abequosyl transferase LPS O antigen biosynthesis
   Undecaprenyl-diphosphate-galactose-rhamnose-mannose + CDP-abequose -> CDP + H+ + Undecaprenyl diphosphate galactose-rhamnose-mannose-abequose  (cytosol)

Subsystem: Lipopolysaccharide Biosynthesis / Recycling